galactolipid biosynthesis I

Organism: Salvia miltiorrhiza Bunge
Source: RedsageCyc enzyme list, placed on PMN pathways by enzyme name (computationally predicted pathway/genome database)

Steps:
1. UDP-α-D-galactose + a 1,2-diacyl-sn-glycerol => a 1,2-diacyl-3-O-(β-D-galactopyranosyl)-sn-glycerol + UDP + H+ (EC 2.4.1.46; 2.4.1.46-RXN)
   enzyme: monogalactosyldiacylglycerol synthase, encoded by SMIL_00003088, SMIL_00014234, SMIL_00009955, SMIL_00009956
2. 2 1,2-diacyl-3-O-(β-D-galactopyranosyl)-sn-glycerol => a 1,2-diacyl-sn-glycerol + a 1,2-diacyl-3-O-[β-D-galactosyl-(1→6)-β-D-galactosyl]-sn-glycerol (EC 2.4.1.184; RXN-1226)
   enzyme: beta-monogalactosyldiacylglycerol galactosyltransferase, encoded by SMIL_00026955
3. a 1,2-diacyl-3-O-(β-D-galactopyranosyl)-sn-glycerol + a 1,2-diacyl-3-O-[β-D-galactosyl-(1→6)-β-D-galactosyl]-sn-glycerol => a trigalactosyldiacylglycerol + a 1,2-diacyl-sn-glycerol (EC 2.4.1.184; RXN-9721)
   no enzyme is linked to this step in the database
4. a 1,2-diacyl-3-O-(β-D-galactopyranosyl)-sn-glycerol + a trigalactosyldiacylglycerol => a tetragalactosyldiacylglycerol + a 1,2-diacyl-sn-glycerol (EC 2.4.1.184; RXN-16635)
   no enzyme is linked to this step in the database
5. UDP-α-D-galactose + a 1,2-diacyl-3-O-(β-D-galactopyranosyl)-sn-glycerol => an α,β-digalactosyldiacylglycerol + UDP + H+ (EC 2.4.1.241; RXN-1225)
   enzyme: digalactosyldiacylglycerol synthase, encoded by SMIL_00015045, SMIL_00027565
   follows step 1

Genes (7): SMIL_00003088, SMIL_00014234, SMIL_00009955, SMIL_00009956, SMIL_00026955, SMIL_00015045, SMIL_00027565

Identifier: PWY-401
Synonyms: galactosylglyceride biosynthesis I; glycosylglyceride biosynthesis
Pathway class: Glycolipid Biosynthesis
Evidence in the reference record: computational

Summary (from the reference record of this pathway):
General Info Phosphoglycerides (phospholipids) are major membrane lipids found in nature which have phosphate as their hydrophilic heads. In contrast, the plant plastid (including chloroplast) membrane only has phosphoglycerides as a minor constituent. Instead, glycosylglycerides (glycolipids) are the main membrane lipids, which have sugars as their hydrophilic heads. There are three important glycosylglycerides: monogalactosyldiacylglycerol (MGDG), digalactosyldiacylglycerol (DGDG), and sulfoquinovosyldiacylglycerol (SQDG, see sulfolipid biosynthesis). Both MGDG and DGDG have galactose as the sugar group and are also known as galactolipids. SQDG has sulfoquinovose as the sugar group and is thus known as sulfolipid. All these glycosylglycerides are synthesized within the chloroplast using diacylglycerol (DAG) as the substrate. In plants, DAG and DAG-derived glycosylglycerides are classified as either prokaryotic or eukaryotic. The prokaryotic pathway uses fatty acids synthesized de novo in plastids. Because of the substrate specificity of plastid acyltransferases, the DAG pool made from the prokaryotic pathway has 16-carbon fatty acids at the sn-2 position of glycerol backbone, and 18-carbon at the sn-1 position. The C18/C16 structure is similar to that of cyanobacteria glycerolipids and is called prokaryotic. In the eukaryotic pathway, fatty acids synthesized in plastids are exported to cytosol, and are used in endoplasmic reticulum for the synthesis of DAG. Because of the substrate specificity of ER isozyme acyltransferases, the DAG pool is highly enriched with 18-carbon fatty acids at sn-1 and sn-2 positions. The C18/C18 structure is only found in eukaryotic lipids, and is thus called eukaryotic. About this pathway In Arabidopsis, MGD1 and DGD1 are responsible for the bulk of MGDG and DGDG biosynthesis, respectively. MGD2, MGD3 and DGD2 are of conditional importance in glycolipid biosynthesis when the plants are under phosphate deprivation. In addition to MGDG and DGDG, under certain circumstances, plants can synthesize higher galactosylated forms of galactoglycerolipids by a galactolipid:galactolipid galactosyltransferase (GGGT). The GGGT activity is not detectable in plants under normal growth conditions. Since GGGT activity also generates a DAG molecule, by providing DAG, it is postulated to be involved in remodeling of MGDG or triacylglycerol biosynthesis in extreme conditions.
